Methane metabolism - Acetomicrobium mobile
KEGG pathway amo00680
Organism: Acetomicrobium mobile (Prokaryotes > Bacteria > Synergistota > Acetomicrobium)
The steps and any description are KEGG's general ones. This genome's genes are matched to them by orthology.
Class: Metabolism > Energy metabolism

## Methanofuran biosynthesis (module M00935, partly present)
1. D-Glyceraldehyde 3-phosphate => (5-Formylfuran-3-yl)methyl phosphate. (5-Formylfuran-3-yl)methyl phosphate + Orthophosphate + 2 H2O <=> 2 D-Glyceraldehyde 3-phosphate (R10935, EC 4.2.3.153). Catalysed by (5-formylfuran-3-yl)methyl phosphate synthase: Anamo_1256.
2. (5-Formylfuran-3-yl)methyl phosphate => [5-(Aminomethyl)furan-3-yl]methyl phosphate. Reaction R11038. No gene is listed for this step.
3. [5-(Aminomethyl)furan-3-yl]methyl phosphate => [5-(Aminomethyl)furan-3-yl]methyl diphosphate. [5-(Aminomethyl)furan-3-yl]methyl phosphate + ATP <=> [5-(Aminomethyl)furan-3-yl]methyl diphosphate + ADP (R11039, EC 2.7.4.31). Catalysed by 5-(aminomethyl)-3-furanmethanol phosphate kinase: Anamo_1255.
4. New starting compound: L-Tyrosine => Tyramine. Reaction R00736. No gene is listed for this step.
5. Tyramine => gamma-Glutamyltyramine. Reaction R10902. No gene is listed for this step.
6. [5-(Aminomethyl)furan-3-yl]methyl diphosphate + gamma-Glutamyltyramine => (4-{4-[2-(gamma-L-Glutamylamino)ethyl]phenoxymethyl}furan-2-yl)methanamine. [5-(Aminomethyl)furan-3-yl]methyl diphosphate + gamma-Glutamyltyramine <=> (4-{4-[2-(gamma-L-Glutamylamino)ethyl]phenoxymethyl}furan-2-yl)methanamine + Diphosphate (R11040, EC 2.5.1.131). Catalysed by (4-(4-[2-(gamma-L-glutamylamino)ethyl]phenoxymethyl)furan-2-yl)methanamine synthase: Anamo_1254.

## Serine biosynthesis, glycerate-3P => serine (module M00020, partly present)
1. 3-Phospho-D-glycerate => 3-Phosphonooxypyruvate. 3-Phospho-D-glycerate + NAD+ <=> 3-Phosphonooxypyruvate + NADH + H+ (R01513, EC 1.1.1.95). Catalysed by D-3-phosphoglycerate dehydrogenase / 2-oxoglutarate reductase: Anamo_1827, Anamo_2076.
2. 3-Phosphonooxypyruvate => O-Phospho-L-serine. Reaction R04173. No gene is listed for this step.
3. O-Phospho-L-serine => L-Serine. O-Phospho-L-serine + H2O <=> L-Serine + Orthophosphate (R00582, EC 3.1.3.3). Catalysed by phosphoserine phosphatase: Anamo_2077.

## Formaldehyde assimilation, ribulose monophosphate pathway (module M00345, partly present)
1. D-Ribulose 5-phosphate + Formaldehyde => D-arabino-Hex-3-ulose 6-phosphate. Reaction R05338. No gene is listed for this step.
2. D-arabino-Hex-3-ulose 6-phosphate => D-Fructose 6-phosphate. Reaction R05339. No gene is listed for this step.
3. D-Fructose 6-phosphate => D-Fructose 1,6-bisphosphate. ATP + D-Fructose 6-phosphate <=> ADP + D-Fructose 1,6-bisphosphate (R00756, EC 2.7.1.11). Catalysed by 6-phosphofructokinase 1: Anamo_0574; ATP-dependent phosphofructokinase / diphosphate-dependent phosphofructokinase: Anamo_1252.
4. D-Fructose 1,6-bisphosphate <=> D-Glyceraldehyde 3-phosphate. D-Fructose 1,6-bisphosphate <=> Glycerone phosphate + D-Glyceraldehyde 3-phosphate (R01068, EC 4.1.2.13). Catalysed by fructose 1,6-bisphosphate aldolase/phosphatase: Anamo_2026; fructose-bisphosphate aldolase, class II: Anamo_0551.

## Further reactions
- Glycine => L-Serine. 5,10-Methylenetetrahydrofolate + Glycine + H2O <=> Tetrahydrofolate + L-Serine (R00945, EC 2.1.2.1). Catalysed by glycine hydroxymethyltransferase: Anamo_1061, Anamo_1366.
- D-Glycerate => 2-Phospho-D-glycerate. D-Glycerate + ATP <=> 2-Phospho-D-glycerate + ADP (R08572, EC 2.7.1.165). Catalysed by glycerate 2-kinase: Anamo_1313.
- 2-Phospho-D-glycerate <=> Phosphoenolpyruvate. 2-Phospho-D-glycerate <=> Phosphoenolpyruvate + H2O (R00658, EC 4.2.1.11). Catalysed by enolase 1/2/3: Anamo_0435.
- CO2 => Formylmethanofuran. Formylmethanofuran + 2 Oxidized ferredoxin + H2O <=> Methanofuran + 2 Reduced ferredoxin + CO2 + 2 H+ (R03015, EC 1.2.7.12). Catalysed by formylmethanofuran dehydrogenase subunit A: Anamo_1143; formylmethanofuran dehydrogenase subunit B: Anamo_1144; formylmethanofuran dehydrogenase subunit C: Anamo_1136; formylmethanofuran dehydrogenase subunit D: Anamo_1145.
- Formylmethanofuran => 5-Formyl-5,6,7,8-tetrahydromethanopterin. Formylmethanofuran + 5,6,7,8-Tetrahydromethanopterin <=> Methanofuran + 5-Formyl-5,6,7,8-tetrahydromethanopterin (R03390, EC 2.3.1.101). Catalysed by formylmethanofuran--tetrahydromethanopterin N-formyltransferase: Anamo_1138.
- 5-Formyl-5,6,7,8-tetrahydromethanopterin <=> 5,10-Methenyltetrahydromethanopterin. 5,10-Methenyltetrahydromethanopterin + H2O <=> 5-Formyl-5,6,7,8-tetrahydromethanopterin + H+ (R03464, EC 3.5.4.27). Catalysed by methenyltetrahydromethanopterin cyclohydrolase: Anamo_1135.
- Acetate <=> Acetyl phosphate. ATP + Acetate <=> ADP + Acetyl phosphate (R00315, EC 2.7.2.1). Catalysed by acetate kinase: Anamo_0610.
- (2R)-O-Phospho-3-sulfolactate => (2R)-3-Sulfolactate. (2R)-O-Phospho-3-sulfolactate + H2O <=> (2R)-3-Sulfolactate + Orthophosphate (R05789, EC 3.1.3.71). Catalysed by 2-phosphosulfolactate phosphatase: Anamo_1691.
- D-Fructose 1,6-bisphosphate => D-Fructose 6-phosphate. D-Fructose 1,6-bisphosphate + H2O <=> D-Fructose 6-phosphate + Orthophosphate (R00762, EC 3.1.3.11). Catalysed by fructose 1,6-bisphosphate aldolase/phosphatase: Anamo_2026; fructose-1,6-bisphosphatase II: Anamo_0646.
- CO2 <=> CO. CO + H2O + 2 Oxidized ferredoxin <=> CO2 + 2 Reduced ferredoxin + 2 H+ (R07157, EC 1.2.7.4). Catalysed by anaerobic carbon-monoxide dehydrogenase iron sulfur subunit: Anamo_1466, Anamo_1967.
- L-Serine => 5,10-Methylenetetrahydromethanopterin. L-Serine + 5,6,7,8-Tetrahydromethanopterin <=> 5,10-Methylenetetrahydromethanopterin + Glycine + H2O (R09099, EC 2.1.2.1). Catalysed by glycine hydroxymethyltransferase: Anamo_1061, Anamo_1366.
- 5,10-Methylenetetrahydromethanopterin => 5,10-Methenyltetrahydromethanopterin. 5,10-Methylenetetrahydromethanopterin + NADP+ <=> 5,10-Methenyltetrahydromethanopterin + NADPH (R08059, EC 1.5.1.-). Catalysed by methylenetetrahydrofolate/methylenetetrahydromethanopterin dehydrogenase (NADP+): Anamo_1147.
- 2-Phospho-D-glycerate <=> 3-Phospho-D-glycerate (R01518, EC 5.4.2.12). Catalysed by 2,3-bisphosphoglycerate-independent phosphoglycerate mutase: Anamo_1801.
- Formate => CO2. Formate + NAD+ <=> H+ + CO2 + NADH (R00519, EC 1.17.1.9). Catalysed by formate dehydrogenase major subunit: Anamo_1498, Anamo_1677.
- Formylmethanofuran => Formate. Formylmethanofuran + H2O <=> Formate + Methanofuran (R08060, EC 1.2.7.12). Catalysed by formylmethanofuran dehydrogenase subunit A: Anamo_1143; formylmethanofuran dehydrogenase subunit B: Anamo_1144; formylmethanofuran dehydrogenase subunit C: Anamo_1136; formylmethanofuran dehydrogenase subunit D: Anamo_1145.
- Pyruvate => Phosphoenolpyruvate. ATP + Pyruvate + H2O <=> AMP + Phosphoenolpyruvate + Orthophosphate (R00199, EC 2.7.9.2). Catalysed by pyruvate, water dikinase: Anamo_1753, Anamo_1799.
